Organism: Salvia bowleyana
Source: MapMan bin assignment (PLAZA 5.0)

Genes assigned to this bin (19):
SalBow6G2360, SalBow1G6168, SalBow5G1727, SalBow8G4799, SalBow8G4465, SalBow3G0614, SalBow5G5565, SalBow3G2840, SalBow6G4394, SalBow7G2522, SalBow6G6681, SalBow3G3604, SalBow4G1115, SalBow3G4539, SalBow4G2457, SalBow6G4491, SalBow6G6178, SalBow2G1216, SalBow2G0339

MapMan bin: Vesicle trafficking > exocytic trafficking > Exocyst complex > component EXO70
Identifier: 22.5.1.1
Parent bin: Vesicle trafficking > exocytic trafficking > Exocyst complex
